One subsystem of EMBL GEMs Erwinia teleogrylli SCU B244, a genome-scale metabolic model of Erwinia teleogrylli SCU B244: 3 reactions and 13 genes.
The model file names no subsystems; reactions are grouped by the subsystem or pathway that their identifiers have in BiGG, VMH, KEGG or MetaCyc, so a group may be only a fragment of its pathway.

reaction | equation | compartment | EC | gene rule | PMID
L-arginine transport via ABC system | ATP [cytosol] + H2O [cytosol] + L-Arginine [extracellular space] -> ADP [cytosol] + L-Arginine [cytosol] + H+ [cytosol] + Phosphate [cytosol] | several | 3.6.3.21 | (WP_058912745.1 and WP_058912747.1 and WP_058912748.1 and WP_058912749.1) or (WP_058913058.1 and WP_058913059.1 and WP_058913060.1 and WP_058913061.1) | -
L-lysine transport via ABC system | ATP [cytosol] + H2O [cytosol] + L-Lysine [extracellular space] -> ADP [cytosol] + H+ [cytosol] + L-Lysine [cytosol] + Phosphate [cytosol] | several | 3.6.3.21 | WP_058912745.1 and WP_058912747.1 and WP_058912748.1 and WP_058912749.1 | -
L-threonine transport via ABC system | ATP [cytosol] + H2O [cytosol] + L-Threonine [extracellular space] -> ADP [cytosol] + H+ [cytosol] + Phosphate [cytosol] + L-Threonine [cytosol] | several | - | WP_058910430.1 and WP_058910431.1 and WP_058910432.1 and WP_058910433.1 and WP_071608797.1 | -

Subsystem: ATP-driven transport